Organism: Homo sapiens

Predicted complexes listed under this subunit:
1. DRC8, C2orf66 [hu.MAP3]

Subunit: EFCAB2